Coenzyme metabolism > iron-sulfur cluster assembly machinery > mitochondrial ISC system > assembly phase > redox-dependent regulator (BolA4)
Arabidopsis thaliana, MapMan bin assignment (MapMan store resource 532)

Identifier: 7.11.2.1.8
Parent bin: Coenzyme metabolism > iron-sulfur cluster assembly machinery > mitochondrial ISC system > assembly phase

Genes assigned to this bin (1):
- AT5G17560 (BolA-like family protein)
